Lysine degradation - Candidatus Nitrosocosmicus oleophilus
KEGG pathway taa00310
Organism: Candidatus Nitrosocosmicus oleophilus (Prokaryotes > Archaea > Nitrososphaerota > Nitrosocosmicus)
Derived from the reference map by orthology, which does not show that the pathway is active here.
Class: Metabolism > Amino acid metabolism

## Reactions
  5-Oxopentanoate <=> Glutarate. 5-Oxopentanoate + NAD+ + H2O <=> Glutarate + NADH + H+ (R02401, EC 1.2.1.20). Catalysed by succinate-semialdehyde dehydrogenase / glutarate-semialdehyde dehydrogenase: gabD1_1 (NMY3_01180), gabD1_3 (NMY3_03236).
  (S)-2-Hydroxyglutarate => 2-Oxoglutarate. (S)-2-Hydroxyglutarate + Quinone <=> 2-Oxoglutarate + Hydroquinone (R12217, EC 1.1.5.13). Catalysed by (S)-2-hydroxyglutarate dehydrogenase: lhgO (NMY3_00963).
  Acetoacetyl-CoA => Acetyl-CoA. 2 Acetyl-CoA <=> CoA + Acetoacetyl-CoA (R00238, EC 2.3.1.9). Catalysed by acetyl-CoA C-acetyltransferase: pcaF (NMY3_00881), phbA (NMY3_02311).

## Compounds on the reference map, across all species
Acetyl-CoA; 2-Oxoglutarate; Glycine; Succinate; L-Lysine; Thiamin diphosphate; Butanoyl-CoA; Acetoacetate; 2-Oxoadipate; Acetoacetyl-CoA; L-Pipecolate; 5-Aminopentanoate; N6-(L-1,3-Dicarboxypropyl)-L-lysine; (S)-2,3,4,5-Tetrahydropyridine-2-carboxylate; Carnitine; Glutarate; Glutaryl-CoA; D-Lysine; Crotonoyl-CoA; L-2-Aminoadipate; 5-Aminopentanamide; (R)-2-Hydroxyglutarate; (3S)-3,6-Diaminohexanoate; (S)-3-Hydroxybutanoyl-CoA; 4-Trimethylammoniobutanal; 4-Trimethylammoniobutanoate; (3S,5S)-3,5-Diaminohexanoate; Procollagen 5-hydroxy-L-lysine; (3S)-3-Hydroxy-N6,N6,N6-trimethyl-L-lysine; Cadaverine; Protein lysine; N6-Acetyl-L-lysine; 5-Acetamidopentanoate; (S)-2-Hydroxyglutarate; 6-Amino-2-oxohexanoate; 5-Oxopentanoate; 5-Phosphooxy-L-lysine; (S)-5-Amino-3-oxohexanoic acid; N6,N6,N6-Trimethyl-L-lysine; D-Lysopine; L-2-Aminoadipate 6-semialdehyde; Delta1-Piperideine-2-carboxylate; 5-(D-Galactosyloxy)-L-lysine-procollagen; (2R,5S)-2,5-Diaminohexanoate; L-3-Aminobutyryl-CoA; Protein N6-methyl-L-lysine; Protein N6,N6-dimethyl-L-lysine; Protein N6,N6,N6-trimethyl-L-lysine; 6-Acetamido-2-oxohexanoate; 2-Amino-5-oxohexanoate; [Dihydrolipoyllysine-residue succinyltransferase] S-glutaryldihydrolipoyllysine; 5-Aminopentanal; Enzyme N6-(lipoyl)lysine; Enzyme N6-(dihydrolipoyl)lysine; L-Hydroxylysine; 4-Carboxy-1-hydroxybutyryl-ThPP

## Related pathways
  Citrate cycle (TCA cycle); Lysine biosynthesis; Biotin metabolism
